Organism: Vibrio casei. Proteins placed by automatic annotation (unreviewed entries).

Sub-pathway: L-histidine from 5-phospho-alpha-D-ribose 1-diphosphate
Step 1 of 9: ATP phosphoribosyltransferase (EC 2.4.2.17). Genes: hisG (CIK83_04930, A0A368LMH9)
  1-(5-phospho-beta-D-ribosyl)-ATP + diphosphate = 5-phospho-alpha-D-ribose 1-diphosphate + ATP [RHEA:18473]
Step 3 of 9: phosphoribosyl-AMP cyclohydrolase (EC 3.5.4.19); phosphoribosyl-ATP diphosphatase (EC 3.6.1.31). Genes: hisI (CIK83_04965, A0A368LMF4)
  1-(5-phospho-beta-D-ribosyl)-5'-AMP + H2O = 1-(5-phospho-beta-D-ribosyl)-5-[(5-phospho-beta-D-ribosylamino)methylideneamino]imidazole-4-carboxamide [RHEA:20049]
  1-(5-phospho-beta-D-ribosyl)-ATP + H2O = 1-(5-phospho-beta-D-ribosyl)-5'-AMP + diphosphate + H(+) [RHEA:22828]
Step 4 of 9: 1-(5-phosphoribosyl)-5-[(5-phosphoribosylamino)methylideneamino]imidazole-4-carboxamide isomerase (EC 5.3.1.16). Genes: hisA (CIK83_04955, A0A368LMK1)
  1-(5-phospho-beta-D-ribosyl)-5-[(5-phospho-beta-D-ribosylamino)methylideneamino]imidazole-4-carboxamide = 5-[(5-phospho-1-deoxy-D-ribulos-1-ylimino)methylamino]-1-(5-phospho-beta-D-ribosyl)imidazole-4-carboxamide [RHEA:15469]
Step 5 of 9: imidazole glycerol-phosphate synthase (EC 4.3.2.10). Genes: hisF (CIK83_04960, A0A368LMD6)
  5-[(5-phospho-1-deoxy-D-ribulos-1-ylimino)methylamino]-1-(5-phospho-beta-D-ribosyl)imidazole-4-carboxamide + L-glutamine = D-erythro-1-(imidazol-4-yl)glycerol 3-phosphate + 5-amino-1-(5-phospho-beta-D-ribosyl)imidazole-4-carboxamide + L-glutamate + H(+) [RHEA:24793]
Step 5 of 9: imidazole glycerol-phosphate synthase (EC 4.3.2.10); glutaminase (EC 3.5.1.2). Genes: hisH (CIK83_04950, A0A368LMI5)
  5-[(5-phospho-1-deoxy-D-ribulos-1-ylimino)methylamino]-1-(5-phospho-beta-D-ribosyl)imidazole-4-carboxamide + L-glutamine = D-erythro-1-(imidazol-4-yl)glycerol 3-phosphate + 5-amino-1-(5-phospho-beta-D-ribosyl)imidazole-4-carboxamide + L-glutamate + H(+) [RHEA:24793]
  L-glutamine + H2O = L-glutamate + NH4(+) [RHEA:15889]
Step 6 of 9: imidazoleglycerol-phosphate dehydratase (EC 4.2.1.19); histidinol-phosphatase (EC 3.1.3.15). Genes: hisB (CIK83_04945, A0A368LM93)
  D-erythro-1-(imidazol-4-yl)glycerol 3-phosphate = 3-(imidazol-4-yl)-2-oxopropyl phosphate + H2O [RHEA:11040]
  L-histidinol phosphate + H2O = L-histidinol + phosphate [RHEA:14465]
Step 7 of 9: histidinol-phosphate transaminase (EC 2.6.1.9). Genes: CIK83_15755 (A0A368LJK1), hisC (CIK83_04940, A0A368LNB7)
  L-histidinol phosphate + 2-oxoglutarate = 3-(imidazol-4-yl)-2-oxopropyl phosphate + L-glutamate [RHEA:23744]
Step 9 of 9: histidinol dehydrogenase (EC 1.1.1.23). Genes: hisD (CIK83_04935, A0A368LMA5)
  L-histidinol + 2 NAD(+) + H2O = L-histidine + 2 NADH + 3 H(+) [RHEA:20641]

Pathway: L-histidine biosynthesis (amino-acid biosynthesis) in Vibrio casei.
